A KEGG organism pathway
Organism: Taeniopygia guttata (zebra finch) (Eukaryotes > Animals > Birds > Passeriformes)
Genes are placed on KEGG's reference pathway by orthology. The organism may not use every step.

## Genes
* EIF2S1 (100190668): eukaryotic translation initiation factor 2 subunit 1 [K03237]
* EIF2S2 (100190463): eukaryotic translation initiation factor 2 subunit 2 [K03238]
* EIF2B1 (100225688): translation initiation factor eIF-2B subunit alpha isoform X1 [K03239]
* EIF2B5 (100225935): translation initiation factor eIF-2B subunit epsilon [K03240]
* EIF2B3 (100226101): translation initiation factor eIF-2B subunit gamma isoform X1 [K03241]
* EIF2S3 (100220349): eukaryotic translation initiation factor 2 subunit 3 [K03242]
* EIF2B4 (100230981): translation initiation factor eIF-2B subunit delta isoform X4 [K03680]
* EIF2B2 (100190609): translation initiation factor eIF-2B subunit beta [K03754]
* HSPA9 (100226431): stress-70 protein, mitochondrial [K04043]
* HSPD1 (100218505): 60 kDa heat shock protein, mitochondrial [K04077; EC 5.6.1.7]
* HSP90AA1 (100226844): heat shock protein HSP 90-alpha [K04079]
* HSP90AB1 (100232232): LOW QUALITY PROTEIN: heat shock protein HSP 90-beta [K04079]
* ATF4 (100190733): cyclic AMP-dependent transcription factor ATF-4 [K04374]
* 100231625: tumor necrosis factor receptor superfamily member 26 [K04722]
* 115498199: tumor necrosis factor receptor superfamily member 10B isoform X1 [K04722]
* PPP1CA (100190013): serine/threonine-protein phosphatase PP1-alpha catalytic subunit [K06269; EC 3.1.3.16]
* PPP1CC (100190751): serine/threonine-protein phosphatase PP1-gamma catalytic subunit [K06269; EC 3.1.3.16]
* PPP1CB (100224238): serine/threonine-protein phosphatase PP1-beta catalytic subunit [K06269; EC 3.1.3.16]
* MTOR (100219695): serine/threonine-protein kinase mTOR isoform X2 [K07203; EC 2.7.11.1]
* RPTOR (100225993): regulatory-associated protein of mTOR isoform X1 [K07204]
* CHAC1 (100219118): glutathione-specific gamma-glutamylcyclotransferase [K07232; EC 4.3.2.7]
* CHAC2 (100221898): glutathione-specific gamma-glutamylcyclotransferase [K07232; EC 4.3.2.7]
* MLST8 (100230438): target of rapamycin complex subunit LST8 [K08266]
* DDIT4 (100223585): DNA-damage-inducible transcript 4 [K08270]
* GABARAPL2 (100190406): gamma-aminobutyric acid receptor-associated protein-like 2 [K08341]
* GABARAPL1 (100228739): gamma-aminobutyric acid receptor-associated protein-like 1 [K08341]
* LONP1 (100221382): lon protease homolog, mitochondrial isoform X1 [K08675; EC 3.4.21.53]
* EIF2AK3 (100223479): eukaryotic translation initiation factor 2-alpha kinase 3 [K08860; EC 2.7.11.1]
* ATF3 (100226782): cyclic AMP-dependent transcription factor ATF-3 [K09032]
* HSPA5 (100218236): endoplasmic reticulum chaperone BiP [K09490; EC 5.6.1.10]
* PMAIP1 (105760854): phorbol-12-myristate-13-acetate-induced protein 1 [K10131]
* TELO2 (100219734): telomere length regulation protein [K11137]
* EIF2AK1 (100223214): eukaryotic translation initiation factor 2-alpha kinase 1 [K16194; EC 2.7.11.1]
* EIF2AK2 (100223594): interferon-induced, double-stranded RNA-activated protein kinase isoform X1 [K16195; EC 2.7.11.1]
* EIF2AK4 (100232582): eIF-2-alpha kinase GCN2 isoform X1 [K16196; EC 2.7.11.1]
* PPP1R15B (100221684): protein phosphatase 1 regulatory subunit 15B [K17558]
* GRB10 (100224775): growth factor receptor-bound protein 10 [K20064]
* 100231559: DEP domain-containing mTOR-interacting protein isoform X1 [K20402]
* DEPTOR (100232664): DEP domain-containing mTOR-interacting protein isoform X1 [K20402]
* TTI1 (100219156): TELO2-interacting protein 1 [K20403]
* CHCHD2 (100190692): coiled-coil-helix-coiled-coil-helix domain-containing protein 2 [K22758]
* CHCHD10 (100190359): coiled-coil-helix-coiled-coil-helix domain-containing protein 10 [K22759]
* OMA1 (100228921): metalloendopeptidase OMA1, mitochondrial isoform X1 [K23010; EC 3.4.24.-]

This pathway is Integrated stress response (ISR) signaling pathway - Taeniopygia guttata (zebra finch).
KEGG pathway tgu04156
Class: Cellular Processes > Cell growth and death
